Receptor: LY9
Organism: Macaca mulatta

Ligands in cell-cell communication lists:
LY9: listed by ConnectomeDB2025; inferred from the human pair; PMID 15905546